# Sulfur relay system - Candidatus Planktophila limnetica
KEGG pathway plim04122
Organism: Candidatus Planktophila limnetica (Prokaryotes > Bacteria > Actinomycetota > Planktophila)
The steps and any description are KEGG's general ones. This genome's genes are matched to them by orthology.
Class: Genetic Information Processing > Folding, sorting and degradation

Ubiquitin and ubiquitin-like proteins (Ubls) are signalling messengers that control many cellular functions, such as cell proliferation, apoptosis, and DNA repair. It is suggested that Ub-protein modification evolved from prokaryotic sulfurtransfer systems. Molybdenum cofactor (Moco) and thiamin are sulfur-containing cofactors whose biosynthesis includes a key sulfur transfer step that uses unique sulfur carrier proteins, MoaD and ThiS. Ubiquitin, MoaD, and ThiS are all structurally related proteins whose C-termini are activated through adenylation by homologous E1-like enzymes. s2T biosynthesis may share similar chemistry with Moco and thiamin synthesis. In Saccharomyces cerevisiae, Urm1 and Uba4 function as part of a ubl protein conjugation system, though they have sequence homology to bacterial sulfur-transfer enzymes and the ability to function in sulfur transfer.

## Interactions and regulation (reference wiring, genes placed by orthology)
PHILAsVB114_05190 [iscS]/PHILAsVB114_03005 [iscS] activates PHILAsVB114_00640 [TST].
PHILAsVB114_05190 [iscS]/PHILAsVB114_03005 [iscS] activates PHILAsVB114_03000 [tusA].
PHILAsVB114_05920 [moaD]/PHILAsVB114_05580 [moaD] binds PHILAsVB114_01805 [moeZR].
PHILAsVB114_05920 [moaD]/PHILAsVB114_05580 [moaD] activates PHILAsVB114_05590 [MOCS2B].
PHILAsVB114_05190 [iscS]/PHILAsVB114_03005 [iscS] activates PHILAsVB114_01805 [moeZR].

## Genes
PHILAsVB114_05190: cysteine desulfurase [K04487; EC 2.8.1.7]
PHILAsVB114_03005: cysteine desulfurase [K04487; EC 2.8.1.7]
PHILAsVB114_00640: thiosulfate/3-mercaptopyruvate sulfurtransferase [K01011; EC 2.8.1.1, 2.8.1.2]
PHILAsVB114_03000: TusA-related sulfurtransferase [K04085; EC 2.8.1.-]
PHILAsVB114_05185: tRNA-specific 2-thiouridylase [K00566; EC 2.8.1.13]
PHILAsVB114_05590: molybdopterin synthase catalytic subunit [K03635; EC 2.8.1.12]
PHILAsVB114_05585: cyclic pyranopterin phosphate synthase [K03639; EC 4.1.99.22]
PHILAsVB114_05920: molybdopterin synthase sulfur carrier subunit [K03636]
PHILAsVB114_05580: molybdopterin converting factor, small subunit [K03636]
PHILAsVB114_01805: adenylyltransferase and sulfurtransferase [K21147; EC 2.7.7.80, 2.7.7.-, 2.8.1.11, 2.8.1.-]
PHILAsVB114_05600: cyclic pyranopterin phosphate synthase [K03637; EC 4.6.1.17]
cysM (PHILAsVB114_05915): cysteine synthase B [K21148; EC 2.5.1.113]
PHILAsVB114_05925: ribonuclease PH [K21140; EC 3.13.1.6]
